Gut microbiome atlas model msp_0761: Peptidoglycan biosynthesis
Organism: unclassified Clostridiales 5 (metagenomic species pangenome msp_0761)
10 reactions.
The model file names no subsystems; reactions are grouped by the subsystem or pathway that their identifiers have in BiGG, VMH, KEGG or MetaCyc, so a group may be only a fragment of its pathway.

- ATP + Ala-Ala + UDP-N-acetylmuramoyl-L-alanyl-D-glutamyl-L-lysine → ADP + Phosphate + H+ + UDP-N-acetylmuramoyl-L-alanyl-D-glutamyl-L-lysyl-D-alanyl-D-alanine in the cytosol. UDP-N-acetylmuramoyl-L-alanyl-D-glutamyl-L-lysine:alanyl-D-alanine (EC 6.3.2.10), no gene assigned.
- ATP + Ala-Ala + UDP-N-acetylmuramoyl-L-alanyl-gamma-D-glutamyl-L-lysine → ADP + Phosphate + H+ + UDPMurAc(oyl-L-Ala-D-gamma-Glu-L-Lys-D-Ala-D-Ala) in the cytosol. UDP-N-acetylmuramoyl-L-alanyl-D-glutamyl-L-lysine:alanyl-D-alanine (EC 6.3.2.10), no gene assigned.
- Undecaprenylphosphate + UDPMurAc(oyl-L-Ala-D-gamma-Glu-L-Lys-D-Ala-D-Ala) ⇌ UMP + MurAc(oyl-L-Ala-D-gamma-Glu-L-Lys-D-Ala-D-Ala)-diphospho- undecaprenol in the cytosol. UDPMurAc(oyl-L-Ala-D-gamma-Glu-L-Lys-D-Ala-D-Ala):undecaprenyl- (EC 2.7.8.13), no gene assigned.
- Undecaprenylphosphate + UDP-N-acetylmuramoyl-L-alanyl-D-glutamyl-6-carboxy-L-lysyl-D-alanyl- D-alanine ⇌ UMP + Undecaprenyl-diphospho-N-acetylmuramoyl-L-alanyl-D-glutamyl-meso-2-6-diaminopimeloyl-D-alanyl-D-alanine in the cytosol. UDPMurAc(oyl-L-Ala-D-gamma-Glu-L-Lys-D-Ala-D-Ala):undecaprenyl- (EC 2.7.8.13), no gene assigned.
- UDP-N-acetylglucosamine + Undecaprenyl-diphospho-N-acetylmuramoyl-L-alanyl-D-glutamyl-meso-2-6-diaminopimeloyl-D-alanyl-D-alanine ⇌ UDP + Undecaprenyl-diphospho-N-acetylmuramoyl--N-acetylglucosamine-L-ala-D-glu-meso-2-6-diaminopimeloyl-D-ala-D-ala in the cytosol. UDP-N-acetylglucosamine-N-acetylmuramyl-(pentapeptide)pyrophosphoryl-undecaprenol N-acetylglucosamine transferase (EC 2.4.1.227), no gene assigned.
- UDP-N-acetylglucosamine + MurAc(oyl-L-Ala-D-gamma-Glu-L-Lys-D-Ala-D-Ala)-diphospho- undecaprenol ⇌ UDP + Undecaprenyl-diphospho-N-acetylmuramoyl-(N-acetylglucosamine)-L-alanyl-gamma-D-glutamyl-L-lysyl-D-alanyl-D-alanine in the cytosol. UDP-N-acetylglucosamine-N-acetylmuramyl-(pentapeptide)pyrophosphoryl-undecaprenol N-acetylglucosamine transferase (EC 2.4.1.227), no gene assigned.
- ATP + NH3 + Undecaprenyl-diphospho-N-acetylmuramoyl-(N-acetylglucosamine)-L-alanyl-gamma-D-glutamyl-L-lysyl-D-alanyl-D-alanine → ADP + Phosphate + H+ + Undecaprenyl-diphospho-N-acetylmuramoyl-(N-acetylglucosamine)-L-alanyl-D-isoglutaminyl-L-lysyl-D-alanyl-D-alanine in the cytosol. Undecaprenyl-diphospho-N-acetylmuramoyl-(N-acetylglucosamine)- (EC 6.3.1.2), no gene assigned.
- Undecaprenyl-diphospho-N-acetylmuramoyl-(N-acetylglucosamine)-L-alanyl-D-isoglutaminyl-L-lysyl-D-alanyl-D-alanine + Glycyl-tRNA(Gly) ⇌ tRNA(Gly) + Und-PP-MurNAc-(GlcNAc)-L-Ala-D-isoglutaminyl-L-Lys-(Gly)-D-Ala-D-Ala in the cytosol. glycyl-tRNA:undecaprenyl-diphospho-N-acetylmuramoyl-(N-acetylglucosamine)-L-alanyl-D-isoglutaminyl-L-lysyl-D-alanyl-D-alanine N6-glycyltransferase (EC 2.3.2.-), no gene assigned.
- Undecaprenyl-diphospho-N-acetylmuramoyl-(N-acetylglucosamine)-L-alanyl-gamma-D-glutamyl-L-lysyl-D-alanyl-D-alanine + L-Alanyl-tRNA ⇌ tRNA(Ala) + Undecaprenyl-diphospho-N-acetylmuramoyl-(N-acetylglucosamine)-L-alanyl-gamma-D-glutamyl-L-lysyl-(L-alanyl)-D-alanyl-D-alanine in the cytosol. L-alanyl-tRNA:undecaprenyl-diphospho-N-acetylmuramoyl-(N-acetylglucosamine)-L-alanyl-gamma-D-glutamyl-L-lysyl-D-alanyl-D-alanine N6-alanyltransferase (EC 2.3.2.10), no gene assigned.
- H2O + Bactoprenyl diphosphate → Phosphate + H+ + Undecaprenylphosphate in the cytosol. Undecaprenyl-diphosphate phosphohydrolase (EC 3.6.1.27), no gene assigned.